One subsystem of 2029117.3 (emmamglass/ProbioticsAndWomensHealth), a genome-scale metabolic model of Vandammella animalimorsus: 10 reactions and 13 genes.
The model file names no subsystems; reactions are grouped by the subsystem or pathway that their identifiers have in BiGG, VMH, KEGG or MetaCyc, so a group may be only a fragment of its pathway.
Identifiers like tal:Thal_0440 are KEGG genes, often of other species, which seem to stand in for this genome's matching genes.

reaction | equation | compartment | EC | gene rule | PMID
Gluconokinase | GLCN + ATP <=> 6-Phospho-D-gluconate + ADP + H+ | cytosol | 2.7.1.12 | tal:Thal_0440 | -
Phosphogluconate Dehydrogenase (Decarboxylating) | NADP + 6-Phospho-D-gluconate <=> D-Ribulose5-phosphate + NADPH + CO2 | cytosol | 1.1.1.351, 1.1.1.44 | mkr:MKOR_00050 | -
5-phosphoribose isomerase | ribose-5-phosphate <=> D-Ribulose5-phosphate | cytosol | 5.3.1.6 | cof:FOZ74_00090 or pcay:FRD00_24375 | -
Erythrose-4-Phosphate Epimerase | D-Ribulose5-phosphate <=> D-Xylulose5-phosphate | cytosol | 5.1.3.1 | rsb:RS694_02330 or rta:Rta_35910 | -
Transketolase | D-Xylulose5-phosphate + alpha-D-Ribose 5-phosphate <=> Glyceraldehyde3-phosphate + Sedoheptulose7-phosphate | cytosol | 2.2.1.1 | apv:Apar_0129 or adn:Alide_4169 | -
D-Fructose 6-phosphate:D-glyceraldehyde-3-phosphate glycolaldehyde transferase | D-Xylulose5-phosphate + D-Erythrose4-phosphate <=> 6-O-phosphonato-beta-D-fructofuranose + Glyceraldehyde3-phosphate | cytosol | 2.2.1.1 | apv:Apar_0129 or adn:Alide_4169 | -
Transaldolase | Glyceraldehyde3-phosphate + Sedoheptulose7-phosphate <=> D-fructose-6-phosphate + D-Erythrose4-phosphate | cytosol | 2.2.1.2 | ctes:O987_03690 | -
5-phosphoribose pyrophosphorylase | ATP + ribose-5-phosphate <=> AMP + H+ + PRPP | cytosol | 2.7.6.1 | ack:C380_04875 | -
D-glucose:ubiquinone oxidoreductase | Q + ALPHA-D-GLUCOSE <=> Gluconolactone + QH2 | cytosol | 1.1.5.2 | hma:pNG7073 | -
ATP:(R)-glycerate 2-phosphotransferase | ATP + Glycerate <=> ADP + H+ + 2-Phospho-D-glycerate | cytosol | 2.7.1.-, 2.7.1.165, 2.7.1.31 | lch:Lcho_3177 or tni:TVNIR_3182 | -

Genes: apv:Apar_0129, adn:Alide_4169, ctes:O987_03690, tal:Thal_0440, mkr:MKOR_00050, cof:FOZ74_00090, pcay:FRD00_24375, rsb:RS694_02330, rta:Rta_35910, ack:C380_04875, hma:pNG7073, lch:Lcho_3177, tni:TVNIR_3182

Subsystem: Pentose phosphate pathway